Organism: Pseudoduganella lurida. Proteins placed by automatic annotation (unreviewed entries).

Sub-pathway: FAD from FMN
Step 1 of 1: FAD synthase (EC 2.7.7.2); riboflavin kinase (EC 2.7.1.26). Genes: IP91_03314 (A0A562R804)
  FMN + ATP + H(+) = FAD + diphosphate [RHEA:17237]
  riboflavin + ATP = FMN + ADP + H(+) [RHEA:14357]

Pathway: FAD biosynthesis (cofactor biosynthesis) in Pseudoduganella lurida.
